Pathway: Carbapenem biosynthesis - Roseovarius pelagicus
KEGG pathway rpel00332
Organism: Roseovarius pelagicus (Prokaryotes > Bacteria > Alphaproteobacteria > Roseovarius)
Projected from a reference pathway through KEGG orthologs, so not all of it need apply to this organism.
Class: Metabolism > Biosynthesis of other secondary metabolites

Carbapenems are broad-spectrum beta-lactam antibiotics, which are often considered as the antibiotics of last resort. A naturally occurring carbapenem, thienamycin, was first discovered in Streptomyces cattleya. This diagram shows how a simple carbapenem, carbapenem-3-carboxylate, is synthesized from malonyl-CoA and pyrroline-5-carboxylate. For structurally complex carbapenems, such as thienamycin, olivanic acid, epi-thienamycin and carbapenems of the OA-6129 group, uncertainty remains about the mechanism and timing for the inversion of the C-5 carbapenam bridgehead, the desaturation of the C-2/C-3 bond and the attachment of the C-2 and C-6 side chains.

Reactions:
- L-Glutamate => L-Glutamyl 5-phosphate. ATP + L-Glutamate <=> ADP + L-Glutamyl 5-phosphate (R00239, EC 2.7.2.11). Catalysed by glutamate 5-kinase: proB (N7U68_04215).
- L-Glutamyl 5-phosphate => L-Glutamate 5-semialdehyde. L-Glutamate 5-semialdehyde + Orthophosphate + NADP+ <=> L-Glutamyl 5-phosphate + NADPH + H+ (R03313, EC 1.2.1.41). Catalysed by glutamate-5-semialdehyde dehydrogenase: N7U68_04210.
